Oscillatoria_sp__PCC_6506__Oscillatoria_sp__PCC_9029_net_KBase_model (jackmeersman/ComputationalBiologyResearch): Geraniol degradation
Organism: Kamptonema sp. PCC 6506
3 reactions and 1 gene.
The model file names no subsystems; reactions are grouped by the subsystem or pathway that their identifiers have in BiGG, VMH, KEGG or MetaCyc, so a group may be only a fragment of its pathway.

1. rxn07875 (rxn07875_c0), EC 1.2.1.-, 1.2.1.86
   H2O + NAD + Geranial <-> NADH + 2 H+ + Geranic acid  (cytosol_0)
   Genes: kb|g.595.peg.2999

2. rxn07876 (rxn07876_c0), EC 1.2.1.-
   H2O + NAD + (R)-(+)-Citronellal <-> NADH + 2 H+ + Citronellate  (cytosol_0)
   Genes: kb|g.595.peg.2999

3. rxn07885 (rxn07885_c0), EC 1.2.1.-
   H2O + NAD + (S)-(-)-Citronellal <-> NADH + 2 H+ + Citronellate  (cytosol_0)
   Genes: kb|g.595.peg.2999